L-methionine biosynthesis via salvage pathway in Cohnella zeiphila

Class: Amino-acid biosynthesis. Proteins placed by automatic annotation (unreviewed entries).

Sub-pathway: S-methyl-5-thio-alpha-D-ribose 1-phosphate from S-methyl-5'-thioadenosine (hydrolase route)
Step 2 of 2: S-methyl-5-thioribose kinase (EC 2.7.1.100). Genes: mtnK (H7C18_21430, A0A7X0SNZ7)
  5-(methylsulfanyl)-D-ribose + ATP = 5-(methylsulfanyl)-alpha-D-ribose 1-phosphate + ADP + H(+) [RHEA:22312]

Sub-pathway: L-methionine from S-methyl-5-thio-alpha-D-ribose 1-phosphate
Step 1 of 6: S-methyl-5-thioribose-1-phosphate isomerase (EC 5.3.1.23). Genes: mtnA (H7C18_21425, A0A7X0SP47)
  5-(methylsulfanyl)-alpha-D-ribose 1-phosphate = 5-(methylsulfanyl)-D-ribulose 1-phosphate [RHEA:19989]
Step 2 of 6: methylthioribulose 1-phosphate dehydratase (EC 4.2.1.109). Genes: mtnB (H7C18_18515, A0A7X0SMU6)
  5-(methylsulfanyl)-D-ribulose 1-phosphate = 5-methylsulfanyl-2,3-dioxopentyl phosphate + H2O [RHEA:15549]
Step 4 of 6: 2-hydroxy-3-keto-5-methylthiopentenyl-1-phosphate phosphatase (EC 3.1.3.87). Genes: mtnX (H7C18_18520, A0A7X0SPZ8)
  2-hydroxy-5-methylsulfanyl-3-oxopent-1-enyl phosphate + H2O = 1,2-dihydroxy-5-(methylsulfanyl)pent-1-en-3-one + phosphate [RHEA:14481]
Step 5 of 6: acireductone dioxygenase (Ni(2+)-requiring) (EC 1.13.11.53); acireductone dioxygenase (Fe(2+)-requiring) (EC 1.13.11.54). Genes: mtnD (H7C18_05520, A0A7X0SM95)
  1,2-dihydroxy-5-(methylsulfanyl)pent-1-en-3-one + O2 = 3-(methylsulfanyl)propanoate + CO + formate + 2 H(+) [RHEA:14161]
  1,2-dihydroxy-5-(methylsulfanyl)pent-1-en-3-one + O2 = 4-methylsulfanyl-2-oxobutanoate + formate + 2 H(+) [RHEA:24504]
